Organism: Chenopodium quinoa
Source: MapMan bin assignment (MapMan store resource 546)

Phospholipase A (1):
aur62013749-ra

13-lipoxygenase (13):
aur62000072-ra, aur62000073-ra, aur62000074-ra, aur62000077-ra, aur62001467-ra, aur62002817-ra, aur62005581-ra, aur62009902-ra, aur62019246-ra, aur62019247-ra, aur62019248-ra, aur62019249-ra, aur62024149-ra

Allene oxidase synthase (8):
aur62011393-ra, aur62016665-ra, aur62016666-ra, aur62016667-ra, aur62016668-ra, aur62016669-ra, aur62033870-ra, aur62040103-ra

Allene oxidase cyclase (6):
aur62002918-ra, aur62008963-ra, aur62012155-ra, aur62012156-ra, aur62014540-ra, aur62035277-ra

Oxophytodienoate export protein (2):
aur62005392-ra, aur62014054-ra

Oxophytodienoate reductase (5):
aur62017980-ra, aur62028981-ra, aur62025196-ra, aur62003670-ra, aur62025200-ra

OPC-8:CoA synthetase (1):
aur62036773-ra

OPC-8:CoA oxidase (2):
aur62019981-ra, aur62007112-ra

Acyl-CoA thioesterase (2):
aur62004348-ra, aur62022554-ra

MapMan bin: Phytohormone action > jasmonic acid > biosynthesis
Identifier: 11.7.1
Parent bin: Phytohormone action > jasmonic acid
Child terms with annotated genes: Phytohormone action > jasmonic acid > biosynthesis > phospholipase A (DAD1) (1); Phytohormone action > jasmonic acid > biosynthesis > 13-lipoxygenase (LOX) (13); Phytohormone action > jasmonic acid > biosynthesis > allene oxidase synthase (AOS) (8); Phytohormone action > jasmonic acid > biosynthesis > allene oxidase cyclase (AOC) (6); Phytohormone action > jasmonic acid > biosynthesis > oxophytodienoate export protein (JASSY) (2); Phytohormone action > jasmonic acid > biosynthesis > oxophytodienoate reductase (OPR3) (5); Phytohormone action > jasmonic acid > biosynthesis > OPC-8:CoA synthetase (ACS) (1); Phytohormone action > jasmonic acid > biosynthesis > OPC-8:CoA oxidase (ACX1) (2); Phytohormone action > jasmonic acid > biosynthesis > acyl-CoA thioesterase (ACH) (2)
